5-oxo-L-proline metabolism in Pleurocladia lacustris
Subsystem of phaeogem Pleurocladia lacustris, a genome-scale metabolic model of Pleurocladia lacustris. It holds 5 reactions and 12 genes.

reaction | equation | compartment | EC | gene rule | PMID
RXN-19022 | γ-L-glutamyl 5-phosphate => 5-oxo-L-proline + phosphate + H+ | cytosol | - | - | -
5-Oxoproline amidohydrolase (ATP-hydrolysing) | ATP + 5-oxo-L-proline + 2 H2O => H+ + L-glutamate + phosphate + ADP | cytosol | - | (P_lacustris_contig751_14136_1) or (P_lacustris_contig1_8_1) or (P_lacustris_contig1380_2685_1) or (P_lacustris_contig524_11636_1 and P_lacustris_contig524_11637_1) or (P_lacustris_contig1380_2684_1) or (P_lacustris_contig751_14135_1) or (P_lacustris_contig524_11636_1) or (P_lacustris_contig524_11637_1) or (P_lacustris_contig1380_2685_1 and P_lacustris_contig1380_2684_1) | -
glutaminyl-peptide cyclotransferase | a [protein] with an N-terminal L-glutamine => a [protein] with an N-terminal 5-oxo-L-proline + ammonium | cytosol | - | (P_lacustris_contig397_9920_1) or (P_lacustris_contig660_13210_1) | -
5-oxoprolyl-peptidase | a [protein] with an N-terminal 5-oxo-L-proline + H2O => 5-oxo-L-proline + a peptide | cytosol | - | (P_lacustris_contig717_13793_1) or (P_lacustris_contig665_13248_1) or (P_lacustris_contig1037_384_1) | -
RXN-19146 | a [protein] with an N-terminal L-glutamate => a [protein] with an N-terminal 5-oxo-L-proline + H2O | cytosol | - | - | -